Organism: Mesorhizobium waimense. Proteins placed by automatic annotation (unreviewed entries).

Sub-pathway: 2-oxobutanoate from L-threonine
Step 1 of 1: threonine ammonia-lyase (EC 4.3.1.19). Genes: ilvA (D3227_27360, A0A3A5KLZ5), ilvA (D3227_06565, A0A3A5LAX6)
  L-threonine = 2-oxobutanoate + NH4(+) [RHEA:22108]

Sub-pathway: 2-oxobutanoate from pyruvate
Step 1 of 3: (R)-citramalate synthase (EC 2.3.3.21). Genes: D3227_23005 (A0A3A5KQU7)
  pyruvate + acetyl-CoA + H2O = (3R)-citramalate + CoA + H(+) [RHEA:19045]

Sub-pathway: L-isoleucine from 2-oxobutanoate
Step 1 of 4: acetolactate synthase (EC 2.2.1.6). Genes: D3227_03900 (A0A3A5KYD2), ilvN (D3227_03905, A0A3A5L6T8)
  2 pyruvate + H(+) = (2S)-2-acetolactate + CO2 [RHEA:25249]
Step 2 of 4: ketol-acid reductoisomerase (NADP(+)) (EC 1.1.1.86); ketol-acid reductoisomerase [NAD(P)(+)] (EC 1.1.1.383). Genes: ilvC (D3227_03990, A0A3A5L8L0)
  (2R)-2,3-dihydroxy-3-methylbutanoate + NADP(+) = (2S)-2-acetolactate + NADPH + H(+) [RHEA:22068]
  (2R,3R)-2,3-dihydroxy-3-methylpentanoate + NADP(+) = (S)-2-ethyl-2-hydroxy-3-oxobutanoate + NADPH + H(+) [RHEA:13493]
Step 3 of 4: dihydroxy-acid dehydratase (EC 4.2.1.9). Genes: ilvD (D3227_35000, A0A3A5JZ65), ilvD (D3227_02380, A0A3A5LDT4)
  (2R,3R)-2,3-dihydroxy-3-methylpentanoate = (S)-3-methyl-2-oxopentanoate + H2O [RHEA:27694]
  (2R)-2,3-dihydroxy-3-methylbutanoate = 3-methyl-2-oxobutanoate + H2O [RHEA:24809]
Step 4 of 4: branched-chain-amino-acid transaminase (EC 2.6.1.42). Genes: ilvE (D3227_13950, A0A3A5KSY3), D3227_06580 (A0A3A5L7K8)
  L-leucine + 2-oxoglutarate = 4-methyl-2-oxopentanoate + L-glutamate [RHEA:18321]
  L-valine + 2-oxoglutarate = 3-methyl-2-oxobutanoate + L-glutamate [RHEA:24813]
  L-isoleucine + 2-oxoglutarate = (S)-3-methyl-2-oxopentanoate + L-glutamate [RHEA:24801]

Pathway: L-isoleucine biosynthesis (amino-acid biosynthesis) in Mesorhizobium waimense.
